AMP biosynthesis via salvage pathway in Halovivax asiaticus JCM 14624

Class: Purine metabolism. Proteins placed by automatic annotation (unreviewed entries).

Sub-pathway: AMP from ADP
Step 1 of 1: adenylate kinase (EC 2.7.4.3). Genes: adk (C479_14838, M0BCT3)
  AMP + ATP = 2 ADP [RHEA:12973]
